Organism: Homo sapiens
Evidence: text mining, prediction, high-throughput screens or automatic expansion of pathway diagrams; not curated as such by hand

Text-mined or predicted regulation:
1. Transcription factors without a cited paper, each regulates transcription of [this gene product]: CEBPA, CTCF, E2F1, E2F4, EGR1, ETS1, FOS, FOXA1, GATA2, GATA3, MITF, TAL1, TFAP2C [PAZAR, DoRothEA confidence D]; HHEX [ReMap, DoRothEA confidence D]; HNF4A, STAT1 [HOCOMOCO, PAZAR, DoRothEA confidence C]

Target: NDUFA12
Identifier: Q9UI09
Protein name: NADH dehydrogenase [ubiquinone] 1 alpha subcomplex subunit 12